Organism: Trifolium pratense
Source: MapMan bin assignment (PLAZA 5.0)

Genes assigned to this bin (1):
- TPR.G34872

MapMan bin: RNA biosynthesis > DNA-dependent RNA polymerase (Pol) complexes > Pol I-V shared regulatory components > subunit 12
Identifier: 15.1.6.10
Parent bin: RNA biosynthesis > DNA-dependent RNA polymerase (Pol) complexes > Pol I-V shared regulatory components
